A KEGG organism pathway
Organism: Pecten maximus (king scallop) (Eukaryotes > Animals > other Protostomes > Mollusks)
Derived from the reference map by orthology, which does not show that the pathway is active here.

## Genes
* 117333411: LOW QUALITY PROTEIN: ATP-binding cassette sub-family C member 9-like [K05033]
* 117325683: phospholipid-transporting ATPase ABCA1-like [K05641]
* 117325687: ATP-binding cassette sub-family A member 7-like isoform X1 [K05641]
* 117326247: ATP-binding cassette sub-family A member 3-like [K05643]
* 117331710: ATP-binding cassette sub-family A member 3-like isoform X1 [K05643]
* 117331711: ATP-binding cassette sub-family A member 3-like [K05643]
* 117331776: ATP-binding cassette sub-family A member 3-like [K05643]
* 117333149: ATP-binding cassette sub-family A member 5-like isoform X1 [K05648]
* 117336160: mitochondrial potassium channel ATP-binding subunit-like [K05655]
* 117333442: ATP-binding cassette sub-family B member 9-like [K05656]
* 117324096: ATP-binding cassette sub-family B member 10, mitochondrial-like [K05657]
* 117343816: LOW QUALITY PROTEIN: ATP-dependent translocase ABCB1-like [K05658; EC 7.6.2.2]
* 117343968: ATP-dependent translocase ABCB1-like isoform X1 [K05658; EC 7.6.2.2]
* 117343990: LOW QUALITY PROTEIN: ATP-dependent translocase ABCB1-like [K05658; EC 7.6.2.2]
* 117344034: ATP-dependent translocase ABCB1-like [K05658; EC 7.6.2.2]
* 117343853: ATP-binding cassette sub-family B member 6, mitochondrial-like [K05661]
* 117327836: ATP-binding cassette sub-family B member 7, mitochondrial-like [K05662]
* 117315230: LOW QUALITY PROTEIN: multidrug resistance-associated protein 1-like [K05665; EC 7.6.2.3]
* 117326722: LOW QUALITY PROTEIN: multidrug resistance-associated protein 1-like [K05665; EC 7.6.2.3]
* 117340812: multidrug resistance-associated protein 1-like [K05665; EC 7.6.2.3]
* 117315054: multidrug resistance-associated protein 1-like [K05667]
* 117315229: multidrug resistance-associated protein 1-like [K05667]
* 117315283: multidrug resistance-associated protein 1-like [K05667]
* 117333017: LOW QUALITY PROTEIN: multidrug resistance-associated protein 1-like [K05667]
* 117336353: multidrug resistance-associated protein 1-like [K05667]
* 117319234: LOW QUALITY PROTEIN: multidrug resistance-associated protein 5-like [K05668]
* 117329187: LOW QUALITY PROTEIN: multidrug resistance-associated protein 5-like [K05668]
* 117329189: multidrug resistance-associated protein 5-like [K05668]
* 117329190: multidrug resistance-associated protein 5-like isoform X1 [K05668]
* 117330049: multidrug resistance-associated protein 5-like [K05668]
* 117330091: multidrug resistance-associated protein 5-like [K05668]
* 117342237: LOW QUALITY PROTEIN: multidrug resistance-associated protein 5-like [K05668]
* 117329357: LOW QUALITY PROTEIN: multidrug resistance-associated protein 9-like [K05672]
* 117330048: multidrug resistance-associated protein 5-like [K05672]
* 117330195: multidrug resistance-associated protein 5-like [K05672]
* 117342887: multidrug resistance-associated protein 4-like isoform X1 [K05673]
* 117322798: multidrug resistance-associated protein 7-like [K05674]
* 117323615: multidrug resistance-associated protein 7-like [K05674]
* 117323616: multidrug resistance-associated protein 7-like [K05674]
* 117324461: multidrug resistance-associated protein 7-like [K05674]
* 117324465: LOW QUALITY PROTEIN: multidrug resistance-associated protein 7-like [K05674]
* 117324466: multidrug resistance-associated protein 7-like [K05674]
* 117324467: multidrug resistance-associated protein 7-like [K05674]
* 117324468: multidrug resistance-associated protein 7-like isoform X1 [K05674]
* 117324469: multidrug resistance-associated protein 7-like isoform X1 [K05674]
* 117331820: ATP-binding cassette sub-family D member 2-like isoform X1 [K05676; EC 7.6.2.4]
* 117324995: ATP-binding cassette sub-family D member 3-like [K05677; EC 7.6.2.4]
* 117324164: ATP-binding cassette sub-family D member 4-like isoform X1 [K05678; EC 7.6.2.8]
* 117340990: ATP-binding cassette sub-family G member 4-like isoform X1 [K05679]
* 117320721: ABC transporter G family member 21-like [K05681]
* 117328035: broad substrate specificity ATP-binding cassette transporter ABCG2-like isoform X1 [K05681]
* 117332936: ABC transporter G family member 14-like [K05681]
* 117335555: ABC transporter G family member 21-like [K05681]
* 117335591: ABC transporter G family member 9-like isoform X1 [K05681]
* 117335996: ABC transporter G family member 21-like [K05681]
* 117343713: ABC transporter G family member 22-like [K05681]
* 117323720: ATP-binding cassette sub-family G member 5-like [K05683]
* 117323902: ATP-binding cassette sub-family G member 5-like [K05683]
* 117323719: ATP-binding cassette sub-family G member 8-like [K05684]

This pathway is ABC transporters - Pecten maximus (king scallop).
KEGG pathway pmax02010
Class: Environmental Information Processing > Membrane transport
